Caspase activation via extrinsic apoptotic signalling pathway

Organism: Rattus norvegicus
Source: Reactome R-RNO-5357769; GO: extrinsic apoptotic signaling pathway (GO:0097191)

Inferred computationally, by protein orthology, from the curated human pathway; names of forms and residue numbers follow that pathway's proteins.

Part of: Apoptosis
Contains the pathways:
- Ligand-independent caspase activation via DCC
- Ligand-dependent caspase activation

References, PMID: 20173780, 11048727, 7684370, 14744432, 2787530

Members (sub-pathways included) (19): A0A0G2JZE1, A0A0U5J7B5, Appl1, Casp3, Casp8, Casp9, Cd14, Cflar, Dcc, Fadd, Fas, Faslg, Ly96, Ripk1, Ticam1, Ticam2, Tlr4, Tradd, Traf2